L-valine degradation in Gordonia bronchialis DSM 43247

Class: Amino-acid degradation. Proteins placed by automatic annotation (unreviewed entries).

Member: 3-hydroxyisobutyrate dehydrogenase (EC 1.1.1.31). Genes: Gbro_3900 (D0L3S3)
  3-hydroxy-2-methylpropanoate + NAD(+) = 2-methyl-3-oxopropanoate + NADH + H(+) [RHEA:17681]
